1-deoxy-D-xylulose 5-phosphate biosynthesis in Bifidobacterium biavatii DSM 23969

Class: Metabolic intermediate biosynthesis. Proteins placed by automatic annotation (unreviewed entries).

Other members. Genes: BBIA_0856 (A0A087A0Y4)
